EMBL GEMs Verminephrobacter aporrectodeae subsp tuberculatae At4: Lysine metabolism
Organism: Verminephrobacter aporrectodeae subsp tuberculatae At4
16 reactions and 10 genes.
The model file names no subsystems; reactions are grouped by the subsystem or pathway that their identifiers have in BiGG, VMH, KEGG or MetaCyc, so a group may be only a fragment of its pathway.

1. Lysine oxygenase, EC 1.13.12.2
   L-Lysine + O2 => CO2 + H+ + H2O + 5-Aminopentanamide  (cytosol)
   Genes: WP_010109578.1

2. APENTAMAH, EC 3.5.1.30
   H2O + 5-Aminopentanamide => 5-Aminopentanoate + Ammonia  (cytosol)
   Genes: WP_010104029.1

3. 5-aminopentanoate:2-oxoglutarate aminotransferase, EC 2.6.1.48
   2-Oxoglutarate + 5-Aminopentanoate <=> L-Glutamate + 5-Oxopentanoate  (cytosol)
   Genes: WP_010103807.1

4. 2 aminoadipate transaminase, EC 2.6.1.39
   L-Glutamate + 2 Oxoadipate <=> 2-Oxoglutarate + L 2 Aminoadipate  (cytosol)

5. Glutarate-semialdehyde:NAD+ oxidoreductase, EC 1.2.1.20
   H2O + NAD+ + 5-Oxopentanoate => 2 H+ + NADH + Glutarate  (cytosol)
   Genes: WP_010101320.1

6. Glutaryl-CoA synthetase, EC 6.2.1.6
   ATP + CoA + Glutarate => ADP + Phosphate + Glutaryl-CoA  (cytosol)

7. Glutaryl-CoA dehydrogenase (citosol), EC 1.3.99.7
   FAD + H+ + Glutaryl-CoA => Crotonoyl-CoA + CO2 + FADH2  (cytosol)
   Genes: WP_010104730.1

8. Lysine racemase, EC 5.1.1.9
   L-Lysine <=> D-Lysine  (cytosol)

9. D Lysinepyruvate aminotransferase
   Pyruvate + D-Lysine <=> D-Alanine + 6-Amino-2-oxohexanoate  (cytosol)

10. PPD2CSPp spontaneous cyclization reaction
   6-Amino-2-oxohexanoate <=> H2O + Delta1-Piperideine-2-carboxylate  (cytosol)

11. L PipecolateNADP 2 oxidoreductase, EC 1.5.1.21
   H+ + NADPH + Delta1-Piperideine-2-carboxylate => NADP+ + L-Pipecolate  (cytosol)
   Genes: WP_010101067.1

12. L Pipecolateoxygen 1 6 oxidoreductase, EC 1.5.3.7
   O2 + L-Pipecolate => H+ + Hydrogen peroxide + 2,3,4,5-Tetrahydropyridine-2-carboxylate  (cytosol)
   Genes: WP_081479921.1

13. AAPSAS, EC 1.2.1.31, 1.4.1.18
   H+ + H2O + 2,3,4,5-Tetrahydropyridine-2-carboxylate <=> L 2 Aminoadipate 6 semialdehyde  (cytosol)

14. L-aminoadipate-semialdehyde dehydrogenase (NADH), EC 1.2.1.31
   H2O + NAD+ + L 2 Aminoadipate 6 semialdehyde => 2 H+ + NADH + L 2 Aminoadipate  (cytosol)
   Genes: WP_010104159.1

15. 2 Oxoadipatelipoamde 2 oxidoreductase decarboxylating and acceptor succinylating, EC 1.2.4.2
   H+ + 2 Oxoadipate + Lipoamide => CO2 + S-Glutaryldihydrolipoamide  (cytosol)
   Genes: WP_081479709.1

16. Glutaryl CoAdihydrolipoamide S succinyltransferase, EC 2.3.1.61
   CoA + S-Glutaryldihydrolipoamide => Dihydrolipoamide + Glutaryl-CoA  (cytosol)
   Genes: WP_010106011.1

Genes: WP_010101067.1, WP_010104159.1, WP_010104029.1, WP_010103807.1, WP_010106011.1, WP_010104730.1, WP_081479921.1, WP_010109578.1, WP_081479709.1, WP_010101320.1